MapMan bin: Lipid metabolism > lipid degradation > phospholipase activities > phospholipase D activities
Species: Ananas comosus
Database: MapMan bin assignment (PLAZA 5.0)
Identifier: 5.7.2.4
Parent bin: Lipid metabolism > lipid degradation > phospholipase activities
Child terms with annotated genes: Lipid metabolism > lipid degradation > phospholipase activities > phospholipase D activities > phospholipase D (PLD-alpha) (4); Lipid metabolism > lipid degradation > phospholipase activities > phospholipase D activities > phospholipase D (PLD-beta/gamma) (1); Lipid metabolism > lipid degradation > phospholipase activities > phospholipase D activities > phospholipase D (PLD-delta) (4); Lipid metabolism > lipid degradation > phospholipase activities > phospholipase D activities > phospholipase D (PLD-epsilon) (1); Lipid metabolism > lipid degradation > phospholipase activities > phospholipase D activities > phospholipase D (PLD-zeta) (2)

Lipid metabolism > lipid degradation > phospholipase activities > phospholipase D activities > phospholipase D (PLD-alpha) (4):
Aco009741, LOC109710663, LOC109717770, LOC109728380

Lipid metabolism > lipid degradation > phospholipase activities > phospholipase D activities > phospholipase D (PLD-beta/gamma) (1):
- LOC109713992 (phospholipase D gamma 1)

Lipid metabolism > lipid degradation > phospholipase activities > phospholipase D activities > phospholipase D (PLD-delta) (4):
- Aco013079
- Aco019548
- LOC109704426 (phospholipase D delta-like)
- LOC109709684 (phospholipase D delta-like)

Lipid metabolism > lipid degradation > phospholipase activities > phospholipase D activities > phospholipase D (PLD-epsilon) (1):
- LOC109728380 (phospholipase D alpha 1-like)

Lipid metabolism > lipid degradation > phospholipase activities > phospholipase D activities > phospholipase D (PLD-zeta) (2):
Aco001838, LOC109709556
